L-tryptophan biosynthesis in Treponema maltophilum ATCC 51939

Class: Amino-acid biosynthesis. Proteins placed by automatic annotation (unreviewed entries).

Sub-pathway: L-tryptophan from chorismate
Step 5 of 5: tryptophan synthase (EC 4.2.1.20). Genes: trpB (HMPREF9194_01784, S3JZJ9)
  (1S,2R)-1-C-(indol-3-yl)glycerol 3-phosphate + L-serine = D-glyceraldehyde 3-phosphate + L-tryptophan + H2O [RHEA:10532]
